Coenzyme metabolism > NAD/NADP biosynthesis > de-novo pathway > quinolinate phosphoribosyl transferase
Asparagus officinalis, MapMan bin assignment (PLAZA 5.0)

Identifier: 7.9.1.3
Parent bin: Coenzyme metabolism > NAD/NADP biosynthesis > de-novo pathway

Genes assigned to this bin (1):
- evm.TU.AsparagusV1_07.3485.V1.1
